EMBL GEMs Granulosicoccus antarcticus IMCC3135: Folate biosynthesis
Organism: Granulosicoccus antarcticus IMCC3135
3 reactions and 2 genes.
The model file names no subsystems; reactions are grouped by the subsystem or pathway that their identifiers have in BiGG, VMH, KEGG or MetaCyc, so a group may be only a fragment of its pathway.

- Dihydroneopterin → Glycolaldehyde + 2 Amino 4 hydroxy 6 hydroxymethyl 7 8 dihydropteridine in the cytosol. Dihydroneopterin aldolase, no gene assigned.
- 4-Aminobenzoate + 2 Amino 4 hydroxy 6 hydroxymethyl 7 8 dihydropteridine → Dihydropteroate + H2O in the cytosol. Dihydropteroate synthase, encoded by WP_088917622.1.
- Chorismate + Ammonium → 4-amino-4-deoxychorismate + H2O in the cytosol. PABB (EC 2.6.1.85), encoded by WP_088916995.1.